XMP biosynthesis via de novo pathway in Casuarius casuarius

Class: Purine metabolism. Proteins placed by automatic annotation (unreviewed entries).

Sub-pathway: XMP from IMP
Step 1 of 1: IMP dehydrogenase (EC 1.1.1.205). Genes: Impdh2 (CASCAS_R03950, A0A7K8NMY0)
  IMP + NAD(+) + H2O = XMP + NADH + H(+) [RHEA:11708]
